# Parkinson disease - Mus caroli (Ryukyu mouse)
KEGG pathway mcal05012
Organism: Mus caroli (Ryukyu mouse) (Eukaryotes > Animals > Mammals > Rodents)
Derived from the reference map by orthology, which does not show that the pathway is active here.
Class: Human Diseases > Neurodegenerative disease

[Interactions and regulation (reference wiring, genes placed by orthology)]
- Uba1/Uba7 binds Uba52 group (Uba52, Ubb, Rps27a, 110293569 [RP-S27Ae]).
- Prkn has lost its interaction with Ube2l3/Ube2l6, the complex of Psma6 group (Psma6, Psma2, Psma4, Psma8, Psma7, Psma5, Psma1, Psma3, Psmb6, Psmb7, Psmb3, Psmb2, Psmb5, Psmb1, Psmb4, 110291927 [PSMB1]) + Psmc2 group (Psmc2, Psmc1, Psmc4, Psmc6, Psmc3, Psmc5, Psmd2, Psmd1, Psmd3, Psmd9, Psmd12, Psmd11, Psmd6, Psmd7, Psmd13, Psmd4, Psmd14, Psmd8, Adrm1, Sem1, 110296731 [PSMC1], 110310149 [PSMD8]), Snca, Gpr37, Septin5 and Sncaip.
- Ube2l3/Ube2l6 binds Uba52 group.
- Uba52 group binds Uba52 group.
- Snca inhibits the complex of Psma6 group + Psmc2 group.
- Snca inhibits Hspa5.
- Hspa5 inhibits Atf6, Ern1 and Eif2ak3.
- Atf6 induces expression of Ddit3.
- Eif2ak3 activates Eif2s1.
- Eif2s1 activates Atf4.
- Atf4 induces expression of Ddit3.
- Ern1 activates Xbp1.
- Adenosine activates Adora2a.
- Adora2a activates Gnal/Gnas/110308334 [GNAS].
- Gnal/Gnas/110308334 [GNAS] activates Adcy5.
- Adcy5 activates 3',5'-Cyclic AMP.
- 3',5'-Cyclic AMP activates Prkacb/Prkaca.
- Calcium cation activates Calm3 group (Calm3, Calml4, Calm1, Calml3, Calm2, 110286582 [CALM], 110286675 [CALM], 110294847 [CALM], 110308601 [CALM]).
- Calm3 group activates Camk2a group (Camk2a, Camk2d, Camk2b, Camk2g).
- Camk2a group activates Mapt by phosphorylation.
- Prkn activates Plcg1.
- Plcg1 activates D-myo-Inositol 1,4,5-trisphosphate and Diacylglycerol.
- D-myo-Inositol 1,4,5-trisphosphate activates Itpr1/Itpr2/Itpr3.
- Itpr1/Itpr2/Itpr3 activates Calcium cation.
- Prkn has lost its interaction with Maoa/Maob.
- Snca has lost its interaction with Th.
- Dopamine has lost its interaction with Drd2 and Drd1.
- Drd2 has lost its interaction with Gnai3/Gnai1/Gnai2.
- Gnai3/Gnai1/Gnai2 has lost its interaction with Adcy5.
- Drd1 has lost its interaction with Gnal/Gnas/110308334 [GNAS].
- Gnal/Gnas/110308334 [GNAS] has lost its interaction with Adcy5.
- Adcy5 has lost its interaction with 3',5'-Cyclic AMP.
- 3',5'-Cyclic AMP has lost its interaction with Prkacb/Prkaca.
- Snca inhibits Slc18a2/Slc18a1.
- Rotenone inhibits ND1 group (ND1, ND2, ND3, ND4, ND4L, ND5, ND6, Ndufv1, Ndufv2, Ndufv3, Ndufa1, Ndufa2, Ndufa3, Coxfa4, Coxfa4l2, Ndufa5, Ndufa6, Ndufa7, Ndufa8, Ndufa9, Ndufa10, Ndufab1, Ndufa11, Ndufa12, Ndufa13, Ndufb1, Ndufb2, Ndufb3, Ndufb4, Ndufb5, Ndufb6, Ndufb7, Ndufb8, Ndufb9, Ndufb10, Ndufb11, Ndufs1, Ndufs2, Ndufs3, Ndufs4, Ndufs5, Ndufs6, Ndufs7, Ndufs8, Ndufc1, Ndufc2).
- Manganese inhibits Sdha group (Sdha, Sdhb, Sdhc, Sdhd).
- 1-Methyl-4-phenylpyridinium inhibits ND1 group.
- Pink1 inhibits ND1 group.
- Snca inhibits ND1 group.
- Calcium cation activates Vdac1 group (Vdac1, Slc25a5, Slc25a31, Slc25a4, Ppif, Vdac2, Vdac3, 110294695 [VDAC1]).
- Vdac1 group activates Cycs/110303728 [CYC]/110309371 [CYC].
- Cycs/110303728 [CYC]/110309371 [CYC] activates Casp9.
- Casp9 activates Casp3.
- Trap1 inhibits Cycs/110303728 [CYC]/110309371 [CYC].
- Pink1 has lost its interaction with Htra2.
- Htra2 inhibits Cycs/110303728 [CYC]/110309371 [CYC].
- Apaf1 activates Casp9.
- Maneb inhibits Uqcrfs1 group (Uqcrfs1, CYTB, Cyc1, Uqcrc1, Uqcrc2, Uqcrh, Uqcrb, Uqcrq, Uqcr10, Uqcr11).
- Pink1 has lost its interaction with Prkn.
- Prkn has lost its interaction with Mfn1/Mfn2.
- Park7 has lost its interaction with Bcl2l1.
- Bcl2l1 has lost its interaction with Bax.
- Bax activates Cycs/110303728 [CYC]/110309371 [CYC].
- Prkn has lost its interaction with Bax.
- Snca inhibits Kif5b group (Kif5b, Kif5a, Kif5c, Klc2, Klc3, Klc1, Klc4).
- Tuba8 group (Tuba8, Tuba4a, Tubal3, 110288534 [TUBA], 110291381 [TUBA], 110296015 [TUBA], 110297783 [TUBA], 110310101 [TUBA]) binds Tubb4a group (Tubb4a, Tubb6, Tubb1, Tubb4b, Tubb3, Tubb, 110307609 [TUBB]).
- Reactive oxygen species inhibits Keap1 and Txn/Txn2.
- Txn/Txn2 inhibits the complex of Daxx + Map3k5.
- The complex of Daxx + Map3k5 activates Mapk10/Mapk9/Mapk8.
- Keap1 inhibits Nfe2l2.
- Nfe2l2 induces expression of Txn/Txn2.
- Daxx has lost its interaction with Park7 and Tp53.
- Park7 has lost its interaction with the complex of Daxx + Map3k5, Nfe2l2 and Tp53.
- Tp53 induces expression of Dusp1.

[Genes]
- Sdha (110307604): succinate dehydrogenase [ubiquinone] flavoprotein subunit, mitochondrial [K00234; EC 1.3.5.1]
- Sdhb (110293052): succinate dehydrogenase [ubiquinone] iron-sulfur subunit, mitochondrial isoform X1 [K00235; EC 1.3.5.1]
- Sdhc (110293546): succinate dehydrogenase cytochrome b560 subunit, mitochondrial [K00236]
- Sdhd (110302243): succinate dehydrogenase [ubiquinone] cytochrome b small subunit, mitochondrial [K00237]
- Maoa (110286552): amine oxidase [flavin-containing] A [K00274; EC 1.4.3.4]
- Maob (110287084): amine oxidase [flavin-containing] B [K00274; EC 1.4.3.4]
- Uqcrfs1 (110307963): ubiquinol-cytochrome c reductase iron-sulfur subunit [K00411; EC 7.1.1.8]
- CYTB (20832254): ubiquinol-cytochrome c reductase cytochrome b subunit [K00412]
- Cyc1 (110310287): ubiquinol-cytochrome c reductase cytochrome c1 subunit [K00413]
- Uqcrc1 (110301545): cytochrome b-c1 complex subunit 1, mitochondrial [K00414]
- Uqcrc2 (110298142): cytochrome b-c1 complex subunit 2, mitochondrial [K00415]
- Uqcrh (110292166): ubiquinol-cytochrome c reductase subunit 6 [K00416]
- Uqcrb (110307592): ubiquinol-cytochrome c reductase subunit 7 [K00417]
- Uqcrq (110305329): ubiquinol-cytochrome c reductase subunit 8 [K00418]
- Uqcr10 (110305535): ubiquinol-cytochrome c reductase subunit 9 [K00419]
- Uqcr11 (110303676): ubiquinol-cytochrome c reductase subunit 10 [K00420]
- Th (110298803): tyrosine 3-monooxygenase isoform X1 [K00501; EC 1.14.16.2]
- Plcg1 (110290454): 1-phosphatidylinositol 4,5-bisphosphate phosphodiesterase gamma-1 [K01116; EC 3.1.4.11]
- Apaf1 (110302801): apoptotic protease-activating factor 1 isoform X1 [K02084]
- ATP8 (20832246): F-type H+-transporting ATPase subunit 8 [K02125]
- ATP6 (20832247): F-type H+-transporting ATPase subunit a [K02126]
- Atp5pb (110290664): F-type H+-transporting ATPase subunit b [K02127]
- Atp5mc3 (110285393): F-type H+-transporting ATPase subunit c [K02128]
- 110286904: F-type H+-transporting ATPase subunit c [K02128]
- Atp5mc1 (110305296): F-type H+-transporting ATPase subunit c [K02128]
- Atp5mc2 (110310436): F-type H+-transporting ATPase subunit c [K02128]
- Atp5pf (110311267): F-type H+-transporting ATPase subunit 6 [K02131]
- Atp5f1a (110285067): F-type H+-transporting ATPase subunit alpha [K02132]
- Atp5f1b (110302852): F-type H+-transporting ATPase subunit beta [K02133; EC 7.1.2.2]
- Atp5f1d (110303208): F-type H+-transporting ATPase subunit delta [K02134]
- Atp5f1e (110289575): F-type H+-transporting ATPase subunit epsilon [K02135]
- 110284456: F-type H+-transporting ATPase subunit gamma [K02136]
- Atp5po (110311612): F-type H+-transporting ATPase subunit O [K02137]
- Atp5pd (110304994): F-type H+-transporting ATPase subunit d [K02138]
- Bax (110297919): apoptosis regulator BAX isoform X1 [K02159]
- 110286582: calmodulin [K02183]
- 110286675: calmodulin-alpha-like [K02183]
- 110294847: calmodulin-like [K02183]
- Calm3 (110297869): calmodulin-3 [K02183]
- Calml4 (110302040): calmodulin-like protein 4 isoform X2 [K02183]
- Calm1 (110306434): calmodulin-1 [K02183]
- Calml3 (110308577): calmodulin-like protein 3 [K02183]
- 110308601: calmodulin-4 [K02183]
- Calm2 (110312637): calmodulin-2 [K02183]
- Casp3 (110299851): caspase-3 [K02187; EC 3.4.22.56]
- COX1 (20832244): cytochrome c oxidase subunit 1 [K02256; EC 7.1.1.9]
- COX2 (20832245): cytochrome c oxidase subunit 2 [K02261]
- COX3 (20832248): cytochrome c oxidase subunit 3 [K02262]
- Cox4i2 (110290300): cytochrome c oxidase subunit 4 isoform 2, mitochondrial [K02263]
- Cox4i1 (110299870): cytochrome c oxidase subunit 4 isoform 1, mitochondrial [K02263]
- Cox5a (110301284): cytochrome c oxidase subunit 5a [K02264]
- Cox5b (110299123): cytochrome c oxidase subunit 5b [K02265]
- Cox6a1 (110294674): cytochrome c oxidase subunit 6A1, mitochondrial [K02266]
- Cox7c (110308172): cytochrome c oxidase subunit 7c [K02272]
- Cox8a (110285636): cytochrome c oxidase subunit 8A, mitochondrial [K02273]
- 110299481: cytochrome c oxidase subunit 8B, mitochondrial [K02273]
- Daxx (110284048): death domain-associated protein 6 [K02308]
- Psma1 (110297192): proteasome subunit alpha type-1 [K02725; EC 3.4.25.1]
- Psma2 (110307953): proteasome subunit alpha type-2 [K02726; EC 3.4.25.1]
- Psma3 (110306779): proteasome subunit alpha type-3 isoform X1 [K02727; EC 3.4.25.1]
- Psma4 (110301846): proteasome subunit alpha type-4 [K02728; EC 3.4.25.1]
- Psma5 (110290942): proteasome subunit alpha type-5 [K02729; EC 3.4.25.1]
- Psma6 (110306688): proteasome subunit alpha type-6 isoform X1 [K02730; EC 3.4.25.1]
- Psma8 (110284798): proteasome subunit alpha-type 8 [K02731; EC 3.4.25.1]
- Psma7 (110311538): proteasome subunit alpha type-7 [K02731; EC 3.4.25.1]
- 110291927: proteasome subunit beta type-1-like [K02732; EC 3.4.25.1]
- Psmb1 (110312695): proteasome subunit beta type-1 isoform X2 [K02732; EC 3.4.25.1]
- Psmb2 (110292885): proteasome subunit beta type-2 [K02734; EC 3.4.25.1]
- Psmb3 (110305322): proteasome subunit beta type-3 [K02735; EC 3.4.25.1]
- Psmb4 (110290911): proteasome subunit beta type-4 [K02736; EC 3.4.25.1]
- Psmb5 (110309265): proteasome subunit beta type-5 [K02737; EC 3.4.25.1]
- Psmb6 (110304953): proteasome subunit beta type-6 [K02738; EC 3.4.25.1]
- Psmb7 (110290539): proteasome subunit beta type-7 [K02739; EC 3.4.25.1]
- Uba52 (110299956): ubiquitin-60S ribosomal protein L40 [K02927]
- Ubb (110304504): ubiquitin-like [K02927]
- 110293569: ubiquitin-like [K02977]
- Rps27a (110305141): ubiquitin-40S ribosomal protein S27a [K02977]
- Psmd2 (110311838): 26S proteasome non-ATPase regulatory subunit 2 [K03028]
- Psmd4 (110291312): 26S proteasome non-ATPase regulatory subunit 4 isoform X1 [K03029]
- Psmd14 (110312429): 26S proteasome non-ATPase regulatory subunit 14 [K03030]
- Psmd8 (110297439): 26S proteasome non-ATPase regulatory subunit 8 [K03031]
- 110310149: 26S proteasome regulatory subunit N12 [K03031]
- Psmd1 (110297417): 26S proteasome non-ATPase regulatory subunit 1 [K03032]
- Psmd3 (110305585): 26S proteasome non-ATPase regulatory subunit 3 [K03033]
- Psmd12 (110305471): 26S proteasome non-ATPase regulatory subunit 12 [K03035]
- Psmd11 (110305244): 26S proteasome non-ATPase regulatory subunit 11 [K03036]
- Psmd6 (110309090): 26S proteasome non-ATPase regulatory subunit 6 [K03037]
- Psmd7 (110299914): 26S proteasome non-ATPase regulatory subunit 7 [K03038]
- Psmd13 (110297527): 26S proteasome non-ATPase regulatory subunit 13 [K03039]
- Psmc2 (110294061): 26S proteasome regulatory subunit 7 [K03061]
- 110296731: 26S proteasome regulatory subunit T2 [K03062]
- Psmc1 (110306580): 26S proteasome regulatory subunit 4 [K03062]
- Psmc4 (110297562): 26S proteasome regulatory subunit 6B [K03063]
- Psmc6 (110309409): 26S proteasome regulatory subunit 10B [K03064]
- Psmc3 (110309043): 26S proteasome regulatory subunit 6A [K03065]
- Psmc5 (110305768): 26S proteasome regulatory subunit 8 [K03066]
- Uba1 (110287549): ubiquitin-like modifier-activating enzyme 1 isoform X1 [K03178; EC 6.2.1.45]
- Eif2s1 (110306909): translation initiation factor 2 subunit 1 [K03237]
- Txn (110292971): thioredoxin [K03671]
- Txn2 (110310789): thioredoxin [K03671]
- ND1 (20832255): NADH-ubiquinone oxidoreductase chain 1 [K03878; EC 7.1.1.2]
- ND2 (20832243): NADH-ubiquinone oxidoreductase chain 2 [K03879; EC 7.1.1.2]
- ND3 (20832249): NADH-ubiquinone oxidoreductase chain 3 [K03880; EC 7.1.1.2]
- ND4 (20832251): NADH-ubiquinone oxidoreductase chain 4 [K03881; EC 7.1.1.2]
- ND4L (20832250): NADH-ubiquinone oxidoreductase chain 4L [K03882; EC 7.1.1.2]
- ND5 (20832252): NADH-ubiquinone oxidoreductase chain 5 [K03883; EC 7.1.1.2]
- ND6 (20832253): NADH-ubiquinone oxidoreductase chain 6 [K03884; EC 7.1.1.2]
- Ndufs1 (110303675): NADH dehydrogenase (ubiquinone) Fe-S protein 1 [K03934; EC 7.1.1.2]
- Ndufs2 (110305317): NADH dehydrogenase (ubiquinone) Fe-S protein 2 [K03935; EC 7.1.1.2]
- Ndufs3 (110285968): NADH dehydrogenase (ubiquinone) Fe-S protein 3 [K03936; EC 7.1.1.2]
- Ndufs4 (110308027): NADH dehydrogenase (ubiquinone) Fe-S protein 4 [K03937]
- Ndufs5 (110293110): NADH dehydrogenase (ubiquinone) Fe-S protein 5 [K03938]
- Ndufs6 (110308271): NADH dehydrogenase (ubiquinone) Fe-S protein 6 [K03939]
- Ndufs7 (110303508): NADH dehydrogenase (ubiquinone) Fe-S protein 7 [K03940; EC 7.1.1.2]
- Ndufs8 (110285582): NADH dehydrogenase (ubiquinone) Fe-S protein 8 [K03941; EC 7.1.1.2]
- Ndufv1 (110285596): NADH dehydrogenase (ubiquinone) flavoprotein 1 [K03942; EC 7.1.1.2]
- Ndufv2 (110312153): NADH dehydrogenase (ubiquinone) flavoprotein 2 [K03943; EC 7.1.1.2]
- Ndufv3 (110283628): NADH dehydrogenase (ubiquinone) flavoprotein 3 [K03944]
- Ndufa1 (110288945): NADH dehydrogenase (ubiquinone) 1 alpha subcomplex subunit 1 [K03945]
- Ndufa2 (110284658): NADH dehydrogenase (ubiquinone) 1 alpha subcomplex subunit 2 [K03946]
- Ndufa3 (110298828): NADH dehydrogenase (ubiquinone) 1 alpha subcomplex subunit 3 [K03947]
- Coxfa4 (110296721): NADH dehydrogenase (ubiquinone) 1 alpha subcomplex subunit 4 [K03948]
- Coxfa4l2 (110302966): NADH dehydrogenase (ubiquinone) 1 alpha subcomplex subunit 4 [K03948]
- Ndufa5 (110296250): NADH dehydrogenase (ubiquinone) 1 alpha subcomplex subunit 5 [K03949]
- Ndufa6 (110310644): NADH dehydrogenase (ubiquinone) 1 alpha subcomplex subunit 6 [K03950]
- Ndufa7 (110312740): NADH dehydrogenase (ubiquinone) 1 alpha subcomplex subunit 7 [K03951]
- Ndufa8 (110286427): NADH dehydrogenase (ubiquinone) 1 alpha subcomplex subunit 8 [K03952]
- Ndufa9 (110296276): NADH dehydrogenase (ubiquinone) 1 alpha subcomplex subunit 9 [K03953]
- Ndufa10 (110301418): NADH dehydrogenase (ubiquinone) 1 alpha subcomplex subunit 10 [K03954]
- Ndufab1 (110298375): NADH dehydrogenase (ubiquinone) 1 alpha/beta subcomplex 1, acyl-carrier protein [K03955]
- Ndufa11 (110284007): NADH dehydrogenase (ubiquinone) 1 alpha subcomplex subunit 11 [K03956]
- Ndufb1 (110306743): NADH dehydrogenase (ubiquinone) 1 beta subcomplex subunit 1 [K03957]
- Ndufb2 (110296765): NADH dehydrogenase (ubiquinone) 1 beta subcomplex subunit 2 [K03958]
- Ndufb3 (110299349): NADH dehydrogenase (ubiquinone) 1 beta subcomplex subunit 3 [K03959]
- Ndufb4 (110311697): NADH dehydrogenase (ubiquinone) 1 beta subcomplex subunit 4 [K03960]
- Ndufb5 (110291308): NADH dehydrogenase (ubiquinone) 1 beta subcomplex subunit 5 [K03961]
- Ndufb6 (110293262): NADH dehydrogenase (ubiquinone) 1 beta subcomplex subunit 6 [K03962]
- Ndufb7 (110300428): NADH dehydrogenase (ubiquinone) 1 beta subcomplex subunit 7 [K03963]
- Ndufb8 (110286052): NADH dehydrogenase (ubiquinone) 1 beta subcomplex subunit 8 [K03964]
- Ndufb9 (110310628): NADH dehydrogenase (ubiquinone) 1 beta subcomplex subunit 9 [K03965]
- Ndufb10 (110283896): NADH dehydrogenase (ubiquinone) 1 beta subcomplex subunit 10 [K03966]
- Ndufc1 (110291621): NADH dehydrogenase (ubiquinone) 1 subunit C1 [K03967]
- Ndufc2 (110298646): NADH dehydrogenase (ubiquinone) 1 subunit C2 [K03968]
- Drd1 (110308359): D(1A) dopamine receptor [K04144]
- Drd2 (110301511): D(2) dopamine receptor isoform X2 [K04145]
- Gpr37 (110296598): prosaposin receptor [K04243]
- Adora2a (110303741): adenosine receptor A2a [K04266]
- Prkacb (110290795): cAMP-dependent protein kinase catalytic subunit beta isoform X2 [K04345; EC 2.7.11.11]
- Prkaca (110300173): cAMP-dependent protein kinase catalytic subunit alpha isoform X1 [K04345; EC 2.7.11.11]
- Atf4 (110310868): cyclic AMP-dependent transcription factor ATF-4 [K04374]
- Mapt (110304807): microtubule-associated protein tau isoform X8 [K04380]
- Casp9 (110293440): caspase-9 [K04399; EC 3.4.22.62]
- Map3k5 (110303338): mitogen-activated protein kinase kinase kinase 5 [K04426; EC 2.7.11.25]
- Mapk10 (110294148): mitogen-activated protein kinase 10 isoform X1 [K04440; EC 2.7.11.24]
- Mapk9 (110304169): mitogen-activated protein kinase 9 isoform X1 [K04440; EC 2.7.11.24]
- Mapk8 (110308920): mitogen-activated protein kinase 8 isoform X1 [K04440; EC 2.7.11.24]
- Tp53 (110305297): cellular tumor antigen p53 isoform X1 [K04451]
- Ddit3 (110302857): DNA damage-inducible transcript 3 protein [K04452]
- Camk2a (110284502): calcium/calmodulin-dependent protein kinase type II subunit alpha isoform X1 [K04515; EC 2.7.11.17]
- Camk2d (110290827): calcium/calmodulin-dependent protein kinase type II subunit delta isoform X3 [K04515; EC 2.7.11.17]
- Camk2b (110305925): calcium/calmodulin-dependent protein kinase type II subunit beta isoform X5 [K04515; EC 2.7.11.17]
- Camk2g (110309790): calcium/calmodulin-dependent protein kinase type II subunit gamma isoform X5 [K04515; EC 2.7.11.17]
- Snca (110296585): alpha-synuclein [K04528]
- Ube2l3 (110311281): ubiquitin-conjugating enzyme E2 L3 [K04552; EC 2.3.2.23]
- Ube2l6 (110286730): ubiquitin/ISG15-conjugating enzyme E2 L6 isoform X1 [K04553; EC 2.3.2.23]
- Ube2j2 (110292576): ubiquitin-conjugating enzyme E2 J2 isoform X1 [K04554; EC 2.3.2.23]
- Ube2g2 (110303107): ubiquitin-conjugating enzyme E2 G2 [K04555; EC 2.3.2.23]
- Prkn (110312630): E3 ubiquitin-protein ligase parkin isoform X1 [K04556; EC 2.3.2.31]
- Septin5 (110311529): septin-5 isoform X1 [K04557]
- Sncaip (110284524): synphilin-1 [K04558]
- Sod1 (110311957): superoxide dismutase, Cu-Zn family [K04565; EC 1.15.1.1]
- Bcl2l1 (110288823): bcl-2-like protein 1 [K04570]
- Gnai3 (110290775): guanine nucleotide-binding protein G(k) subunit alpha [K04630]
- Gnai1 (110294623): guanine nucleotide-binding protein G(i) subunit alpha-1 [K04630]
- Gnai2 (110301809): guanine nucleotide-binding protein G(i) subunit alpha-2 [K04630]
- Gnas (110308282): guanine nucleotide-binding protein G(s) subunit alpha isoforms XLas isoform X1 [K04632]
- 110308334: neuroendocrine secretory protein 55 [K04632]
- Gnal (110284817): guanine nucleotide-binding protein G(olf) subunit alpha isoform X1 [K04633]
- Itpr1 (110296867): inositol 1,4,5-trisphosphate receptor type 1 isoform X1 [K04958]
- Itpr2 (110295833): inositol 1,4,5-trisphosphate receptor type 2 [K04959]
- Itpr3 (110312193): inositol 1,4,5-trisphosphate receptor type 3 [K04960]
- Ryr3 (110290413): ryanodine receptor 3 isoform X2 [K04963]
- Slc6a3 (110307893): solute carrier family 6 (neurotransmitter transporter, dopamine) member 3 [K05036]
- Uchl1 (110294542): ubiquitin carboxyl-terminal hydrolase isozyme L1 [K05611; EC 3.4.19.12]
- Nfe2l2 (110289412): nuclear factor erythroid 2-related factor 2 isoform X1 [K05638]
- Park7 (110293202): protein/nucleic acid deglycase DJ-1 [K05687; EC 3.5.1.124]
- Pink1 (110292810): serine/threonine-protein kinase PINK1, mitochondrial [K05688; EC 2.7.11.1]
- 110294695: LOW QUALITY PROTEIN: voltage-dependent anion-selective channel protein 1-like [K05862]
- Vdac1 (110304481): voltage-dependent anion-selective channel protein 1 [K05862]
- Slc25a5 (110286753): ADP/ATP translocase 2 [K05863]
- Slc25a31 (110291352): ADP/ATP translocase 4 [K05863]
- Slc25a4 (110300115): ADP/ATP translocase 1 [K05863]
- Mfn2 (110292135): mitofusin-2 [K06030; EC 3.6.5.-]
- Adrm1 (110311506): proteasomal ubiquitin receptor ADRM1 [K06691]
- Psmd9 (110294575): 26S proteasome non-ATPase regulatory subunit 9 [K06693]
- 110288534: tubulin alpha-1 chain-like [K07374]
- 110291381: tubulin alpha-1B chain [K07374]
- Tuba8 (110295773): tubulin alpha-8 chain [K07374]
- 110296015: tubulin alpha-3 chain [K07374]
- 110297783: tubulin alpha-1C chain-like [K07374]
- Tuba4a (110304519): tubulin alpha-4A chain isoform X1 [K07374]
- Tubal3 (110308300): tubulin alpha chain-like 3 [K07374]
- 110310101: tubulin alpha-1C chain-like [K07374]
- Tubb4a (110284210): tubulin beta-4A chain [K07375]
- Tubb6 (110284425): tubulin beta-6 chain [K07375]
- Tubb1 (110289733): tubulin beta-1 chain [K07375]
- Tubb4b (110290285): tubulin beta-4B chain [K07375]
- Tubb3 (110299689): tubulin beta-3 chain [K07375]
- 110307609: tubulin beta-2B chain isoform X1 [K07375]
- Tubb (110312171): tubulin beta chain [K07375]
- Adcy5 (110311373): adenylate cyclase type 5 [K08045; EC 4.6.1.1]
- Slc18a2 (110285258): MFS transporter, DHA1 family, solute carrier family 18 (vesicular amine transporter), member A1/2 [K08155]
- Slc18a1 (110300754): MFS transporter, DHA1 family, solute carrier family 18 (vesicular amine transporter), member A1/2 [K08155]
- Htra2 (110295867): serine protease HTRA2, mitochondrial [K08669; EC 3.4.21.108]
- Cycs (110296815): cytochrome c [K08738]
- 110303728: cytochrome c [K08738]
- 110309371: cytochrome c [K08738]
- Lrrk2 (110310364): leucine-rich repeat serine/threonine-protein kinase 2 isoform X2 [K08844; EC 2.7.11.1]
- Ern1 (110304299): serine/threonine-protein kinase/endoribonuclease IRE1 [K08852; EC 2.7.11.1, 3.1.26.-]
- Eif2ak3 (110296130): eukaryotic translation initiation factor 2-alpha kinase 3 isoform X1 [K08860; EC 2.7.11.1]
- Xbp1 (110305540): LOW QUALITY PROTEIN: X-box-binding protein 1 [K09027]
- Atf6 (110292204): cyclic AMP-dependent transcription factor ATF-6 alpha isoform X4 [K09054]
- Trap1 (110311418): TNF receptor-associated protein 1 [K09488]
- Hspa5 (110308976): endoplasmic reticulum chaperone BiP [K09490; EC 5.6.1.10]
- Ppif (110309240): peptidyl-prolyl cis-trans isomerase F, mitochondrial [K09565; EC 5.2.1.8]
- Kif5b (110284486): kinesin-1 heavy chain isoform X1 [K10396; EC 5.6.1.3]
- Kif5a (110302771): kinesin heavy chain [K10396; EC 5.6.1.3]
- Kif5c (110311369): kinesin heavy chain [K10396; EC 5.6.1.3]
- Klc2 (110285585): kinesin light chain 2 [K10407]
- Klc3 (110297583): kinesin light chain 3 isoform X1 [K10407]
- Klc1 (110307396): kinesin light chain 1 isoform X1 [K10407]
- Klc4 (110312518): kinesin light chain 4 isoform X1 [K10407]
- Keap1 (110301406): kelch-like ECH-associated protein 1 [K10456]
- Ube2g1 (110305037): ubiquitin-conjugating enzyme E2 G1 [K10575; EC 2.3.2.23]
- 110307021: ubiquitin-conjugating enzyme E2 G1 [K10575; EC 2.3.2.23]
- Ube2j1 (110292781): ubiquitin-conjugating enzyme E2 J1 isoform X1 [K10578; EC 2.3.2.23]
- Uba7 (110301267): ubiquitin-like modifier-activating enzyme 7 [K10698; EC 6.2.1.45]
- Sem1 (110296711): 26S proteasome complex subunit SEM1 [K10881]
- Ndufb11 (110287475): NADH dehydrogenase (ubiquinone) 1 beta subcomplex subunit 11 [K11351]
- Ndufa12 (110303419): NADH dehydrogenase (ubiquinone) 1 alpha subcomplex subunit 12 [K11352]
- Ndufa13 (110300347): NADH dehydrogenase (ubiquinone) 1 alpha subcomplex subunit 13 [K11353]
- Slc39a1 (110291102): solute carrier family 39 (zinc transporter), member 1/2/3 [K14709]
- Slc39a3 (110303083): solute carrier family 39 (zinc transporter), member 1/2/3 [K14709]
- Slc39a2 (110309854): solute carrier family 39 (zinc transporter), member 1/2/3 [K14709]
- Slc39a4 (110310348): solute carrier family 39 (zinc transporter), member 4 [K14710]
- Slc39a5 (110303644): solute carrier family 39 (zinc transporter), member 5 [K14711]
- Slc39a6 (110285021): solute carrier family 39 (zinc transporter), member 6 [K14712]
- Slc39a7 (110312147): solute carrier family 39 (zinc transporter), member 7 [K14713]
- Slc39a8 (110290845): solute carrier family 39 (zinc transporter), member 8 [K14714]
- Slc39a9 (110306506): solute carrier family 39 (zinc transporter), member 9 [K14715]
- Slc39a10 (110293728): solute carrier family 39 (zinc transporter), member 10 [K14716]
- Slc39a11 (110304416): solute carrier family 39 (zinc transporter), member 11 [K14717]
- Slc39a13 (110309051): solute carrier family 39 (zinc transporter), member 13 [K14719]
- Slc39a14 (110309206): solute carrier family 39 (zinc transporter), member 14 [K14720]
- Vdac2 (110309560): voltage-dependent anion-selective channel protein 2 [K15040]
- Vdac3 (110300156): voltage-dependent anion-selective channel protein 3 [K15041]
- Mcu (110302688): calcium uniporter protein, mitochondrial [K20858]
- Dusp1 (110312644): dual specificity protein phosphatase 1 [K21278; EC 3.1.3.16, 3.1.3.48]
- Mfn1 (110291101): mitofusin 1 [K21356; EC 3.6.5.-]
- Slc11a2 (110310195): natural resistance-associated macrophage protein 2 [K21398]
